Organism: Mus musculus (translated from human by orthology)
Modification: ubiquitination

Substrates and sites (the sources may list a subunit or partner of the modifying enzyme):
1. H2ac12: Lys14 [SIGNOR; PMID 22980979]
2. H2ac20: Lys14 [SIGNOR; PMID 22980979]
3. H2ac21: Lys14 [SIGNOR; PMID 22980979]
4. H2ac25: Lys14 [SIGNOR; PMID 22980979]
5. H2ac4: Lys14 [SIGNOR; PMID 22980979]
6. H2aj: Lys14 [SIGNOR; PMID 22980979]
7. H2ax: Lys14 [SIGNOR; PMID 22980979]
8. Hist1h2af: Lys14 [SIGNOR; PMID 22980979]
9. Hist2h2aa1; Hist2h2aa2: Lys14 [SIGNOR; PMID 22980979]

Enzyme: Rnf168